Glycerophospholipid metabolism in Enterococcus faecalis PC1 1 (part 1 of 2)
Subsystem of AGORA2 Enterococcus faecalis PC1 1, a genome-scale metabolic model of Enterococcus faecalis PC1 1, version 2.01. It holds 176 reactions and 61 genes.

reaction | equation | compartment | EC | gene rule | PMID
AIHPDCOATA: 14-methyl-hexa-decanoyl-ACP[acyl-carrier-protein] transferase | 14-methyl-hexa-decanoyl-ACP + CoA ⇌ acyl carrier protein + fa12coa,Anteiso-C17:0 CoA Anteisoheptadecanoyl-CoA | cytosol | 2.3.1.180 | CUI_RS05485 or WP_002356280.1 | -
2MBCOATA: 2-methylbutanoyl-CoA[acyl-carrier-protein] transferase | 2-methylbutanoyl-CoA(4-) + acyl carrier protein ⇌ 2-methylbutanoyl-ACP,2-methylbutyryl-ACP + CoA | cytosol | 2.3.1.180 | CUI_RS05485 or WP_002356280.1 | -
AIPDCOATA: 12-methyl-tetra-decanoyl-ACP[acyl-carrier-protein] transferase | 12-methyl-tetra-decanoyl-ACP + CoA ⇌ acyl carrier protein + fa4coa,Anteiso-C15:0 CoA Anteisopentadecanoyl-CoA | cytosol | 2.3.1.180 | CUI_RS05485 or WP_002356280.1 | -
IBCOATA: 2-methylpropionyl-CoA[acyl-carrier-protein] transferase | acyl carrier protein + isobutyryl-CoA(4-) ⇌ 2-methylpropionyl-ACP,isobutyryl-ACP + CoA | cytosol | 2.3.1.180 | WP_002356280.1 or CUI_RS05485 | -
IHDCOATA: 14-methyl-pentadecanoyl-ACP[acyl-carrier-protein] transferase | 14-methyl-pentadecanoyl-ACP + CoA ⇌ acyl carrier protein + fa6coa,Iso-C16:0 CoA Isohexadecanoyl-CoA | cytosol | 2.3.1.180 | WP_002356280.1 or CUI_RS05485 | -
IHPDCOATA: 15-methyl-hexa-decanoyl-ACP[acyl-carrier-protein] transferase | 15-methyl-hexa-decanoyl-ACP + CoA ⇌ acyl carrier protein + fa11coa, Iso-C17:0 CoA Isoheptadecanoyl-CoA | cytosol | 2.3.1.180 | CUI_RS05485 or WP_002356280.1 | -
IPDCOATA: 13-methyl-tetra-decanoyl-ACP[acyl-carrier-protein] transferase | 13-methyl-tetra-decanoyl-ACP + CoA ⇌ acyl carrier protein + fa3coa,Iso-C15:0 CoA Isopentadecanoyl-CoA | cytosol | 2.3.1.180 | WP_002356280.1 or CUI_RS05485 | -
ITDCOATA: 12-methyl-tridecanoyl-ACP[acyl-carrier-protein] transferase | 12-methyl-tridecanoyl-ACP + CoA ⇌ acyl carrier protein + fa1coa,Iso-C14:0 CoA Isotetradecanoyl-CoA | cytosol | 2.3.1.180 | WP_002356280.1 or CUI_RS05485 | -
IVCOATA: 3-methylbutanoyl-CoA[acyl-carrier-protein] transferase | acyl carrier protein + Isovaleryl-CoA ⇌ 3-methylbutanoyl-ACP,isovaleryl-ACP + CoA | cytosol | 2.3.1.180 | CUI_RS05485 or WP_002356280.1 | -
PMTCOATA: hexadecanoyl-ACP[acyl-carrier-protein] transferase | CoA + Palmitoyl-ACP (n-C16:0ACP) ⇌ acyl carrier protein + Palmitoyl-CoA (n-C16:0CoA) | cytosol | 2.3.1.180 | CUI_RS05485 or WP_002356280.1 | -
STCOATA: stearyl-ACP[acyl-carrier-protein] transferase | CoA + Octadecanoyl-ACP (n-C18:0ACP) ⇌ acyl carrier protein + Stearoyl-CoA (n-C18:0CoA) | cytosol | 2.3.1.180 | CUI_RS05485 or WP_002356280.1 | -
TDCOATA: tetradecanoyl-ACP[acyl-carrier-protein] transferase | CoA + Myristoyl-ACP (n-C14:0ACP) ⇌ acyl carrier protein + Tetradecanoyl-CoA (n-C14:0CoA) | cytosol | 2.3.1.180 | WP_002356280.1 or CUI_RS05485 | -
ACOAAGPAT140: myristoyl-1-acylglycerol-3-phosphate O-acyltransferase | 1-tetradecanoyl-sn-glycerol 3-phosphate + Tetradecanoyl-CoA (n-C14:0CoA) → CoA + 1,2-ditetradecanoyl-sn-glycerol 3-phosphate | cytosol | 2.3.1.51 | WP_002356461.1 or CUI_RS10010 | -
DASYN140: CDP-diacylglycerol synthetase (n-C14:0) | CTP + H+ + 1,2-ditetradecanoyl-sn-glycerol 3-phosphate → CDP-1,2-ditetradecanoylglycerol + Diphosphate | cytosol | 2.7.7.41 | CUI_RS03430 or WP_002359680.1 | -
PGSA140: Phosphatidylglycerol synthase (n-C14:0) | CDP-1,2-ditetradecanoylglycerol + Glycerol 3-phosphate → CMP + H+ + Phosphatidylglycerophosphate (ditetradecanoyl, n-C14:0) | cytosol | 2.7.8.5 | CUI_RS07790 or WP_002365382.1 | -
PGPP140: phosphatidylglycerol phosphate phosphatase (n-C14:0) | H2O + Phosphatidylglycerophosphate (ditetradecanoyl, n-C14:0) → Phosphatidylglycerol (ditetradecanoyl, n-C14:0) + phosphate | cytosol | 3.1.3.27 | WP_002355457.1 | -
CLPNS140: myristoyl-cardiolipin synthase | 2 Phosphatidylglycerol (ditetradecanoyl, n-C14:0) ⇌ cardiolipin (tetratetradecanoyl, n-C14:0) + Glycerol | cytosol | 2.7.8.- | CUI_RS11485 or CUI_RS16300 | -
CLPNS160: palmitoyl-cardiolipin synthase | 2 Phosphatidylglycerol (dihexadecanoyl, n-C16:0) ⇌ cardiolipin (tetrahexadecanoyl, n-C16:0) + Glycerol | cytosol | 2.7.8.- | CUI_RS11485 or CUI_RS16300 | -
CLPNS180: stearoyl-cardiolipin synthase | 2 Phosphatidylglycerol (dioctadecanoyl, n-C18:0) ⇌ cardiolipin (tetraoctadecanoyl, n-C18:0) + Glycerol | cytosol | 2.7.8.- | CUI_RS11485 or CUI_RS16300 | -
CLPNSAI15: anteisopentadecanoyl-cardiolipin synthase | 2 Phosphatidylglycerol (12-methyl-tetradecanoyl, anteiso-C15) ⇌ cardiolipin (12-methyl-tetradecanoyl, anteiso-C15) + Glycerol | cytosol | 2.7.8.- | CUI_RS11485 or CUI_RS16300 | -
CLPNSAI17: anteisoheptadecanoyl-cardiolipin synthase | 2 Phosphatidylglycerol (14-methyl-hexadecanoyl, anteiso-C17) ⇌ cardiolipin (14-methyl-hexadecanoyl, anteiso-C17) + Glycerol | cytosol | 2.7.8.- | CUI_RS16300 or CUI_RS11485 | -
CLPNSI14: isotetradecanoyl-cardiolipin synthase | 2 Phosphatidylglycerol (12-methyltridecanoyl, iso-C14) ⇌ cardiolipin (12-methyl-tridecanoyl, iso-C14) + Glycerol | cytosol | 2.7.8.- | CUI_RS11485 or CUI_RS16300 | -
CLPNSI15: isopentadecanoyl-cardiolipin synthase | 2 Phosphatidylglycerol (13-methyltetradecanoyl, iso-C15) ⇌ cardiolipin (13-methyl-tetradecanoyl, iso-C15) + Glycerol | cytosol | 2.7.8.- | CUI_RS16300 or CUI_RS11485 | -
CLPNSI16: isohexadecanoyl-cardiolipin synthase | 2 Phosphatidylglycerol (14-methylpentadecanoyl, iso-C16) ⇌ cardiolipin (14-methyl-pentadecanoyl, iso-C16) + Glycerol | cytosol | 2.7.8.- | CUI_RS11485 or CUI_RS16300 | -
CLPNSI17: isoheptadecanoyl-cardiolipin synthase | 2 Phosphatidylglycerol (15-methyl-hexadecanoyl, iso-C17) ⇌ cardiolipin (15-methyl-hexadecanoyl, iso-C17) + Glycerol | cytosol | 2.7.8.- | CUI_RS16300 or CUI_RS11485 | -
CLS: cardiolipin synthase | 2 Phosphatidylglycerol ⇌ cardiolipin + Glycerol | cytosol | - | WP_002356916.1 or WP_002385799.1 | -
GLYCDx: Glycerol dehydrogenase | Glycerol + NAD+ → glycerone + H+ + NADH | cytosol | 1.1.1.6 | (WP_002355771.1 or CUI_RS07815 or CUI_RS05710 or WP_002363858.1 or CUI_RS14415) or (WP_002355771.1 or CUI_RS07815 or WP_002363858.1 or CUI_RS05710 or CUI_RS14415) | -
GLYK: Glycerol Kinase | ATP + Glycerol → ADP + Glycerol 3-phosphate + H+ | cytosol | 2.7.1.30 | CUI_RS06865 or WP_002357138.1 | -
G3PAT120: glycerol-3-phosphate acyltransferase (C12:0) | Dodecanoyl-ACP (n-C12:0ACP) + Glycerol 3-phosphate → 1-acyl-sn-glycerol 3-phosphate(2-) + acyl carrier protein | cytosol | 2.3.1.15 | WP_002391813.1 or (CUI_RS16455 and CUI_RS09130) | -
AGPAT120: 1-tetradecanoyl-sn-glycerol 3-phosphate O-acyltransferase (n-C12:0) | 1-acyl-sn-glycerol 3-phosphate(2-) + Dodecanoyl-ACP (n-C12:0ACP) → acyl carrier protein + 1,2-didodecanoyl-sn-glycerol 3-phosphate | cytosol | 2.3.1.51 | WP_002356461.1 or CUI_RS10010 | -
DASYN120: CDP-diacylglycerol synthetase (n-C12:0) | CTP + H+ + 1,2-didodecanoyl-sn-glycerol 3-phosphate → CDP-1,2-didodecanoylglycerol + Diphosphate | cytosol | 2.7.7.41 | WP_002359680.1 or CUI_RS03430 | -
PGSA120: Phosphatidylglycerol synthase (n-C12:0) | CDP-1,2-didodecanoylglycerol + Glycerol 3-phosphate → CMP + H+ + Phosphatidylglycerophosphate (didodecanoyl, n-C12:0) | cytosol | 2.7.8.5 | CUI_RS07790 or WP_002365382.1 | -
PGPP120: phosphatidylglycerol phosphate phosphatase (n-C14:0) | H2O + Phosphatidylglycerophosphate (didodecanoyl, n-C12:0) → Phosphatidylglycerol (didodecanoyl, n-C12:0) + phosphate | cytosol | 3.1.3.27 | WP_002355457.1 | -
LPLIPAL1A120: Lysophospholipase L1 (2-acylglycerophosphotidate, n-C12:0) | 1-acyl-sn-glycerol 3-phosphate(2-) + H2O → laurate + Glycerol 3-phosphate + H+ | cytosol | 3.1.1.5 | CUI_RS15605 | -
G3PAT140: glycerol-3-phosphate acyltransferase (C14:0) | Glycerol 3-phosphate + Myristoyl-ACP (n-C14:0ACP) → 1-tetradecanoyl-sn-glycerol 3-phosphate + acyl carrier protein | cytosol | 2.3.1.15 | WP_002391813.1 or (CUI_RS09130 and CUI_RS16455) | -
AGPAT140: 1-tetradecanoyl-sn-glycerol 3-phosphate O-acyltransferase (n-C14:0) | 1-tetradecanoyl-sn-glycerol 3-phosphate + Myristoyl-ACP (n-C14:0ACP) → acyl carrier protein + 1,2-ditetradecanoyl-sn-glycerol 3-phosphate | cytosol | 2.3.1.51 | WP_002356461.1 or CUI_RS10010 | -
LPLIPAL1A140: Lysophospholipase L1 (2-acylglycerophosphotidate, n-C14:0) | 1-tetradecanoyl-sn-glycerol 3-phosphate + H2O → Glycerol 3-phosphate + H+ + tetradecanoate (n-C14:0) | cytosol | 3.1.1.5 | CUI_RS15605 | -
G3PAT141: glycerol-3-phosphate acyltransferase (C14:1) | Glycerol 3-phosphate + cis-tetradec-7-enoyl-[acyl-carrier protein] (n-C14:1) → 1-tetradec-7-enoyl-sn-glycerol 3-phosphate + acyl carrier protein | cytosol | 2.3.1.15 | WP_002391813.1 or (CUI_RS16455 and CUI_RS09130) | -
AGPAT141: 1-tetradec-7-enoyl-sn-glycerol 3-phosphate O-acyltransferase (n-C14:1) | 1-tetradec-7-enoyl-sn-glycerol 3-phosphate + cis-tetradec-7-enoyl-[acyl-carrier protein] (n-C14:1) → acyl carrier protein + 1,2-ditetradec-7-enoyl-sn-glycerol 3-phosphate | cytosol | 2.3.1.51 | CUI_RS10010 or WP_002356461.1 | -
DASYN141: CDP-diacylglycerol synthetase (n-C14:1) | CTP + H+ + 1,2-ditetradec-7-enoyl-sn-glycerol 3-phosphate → CDP-1,2-ditetradec-7-enoylglycerol + Diphosphate | cytosol | 2.7.7.41 | CUI_RS03430 or WP_002359680.1 | -
PGSA141: Phosphatidylglycerol synthase (n-C14:1) | CDP-1,2-ditetradec-7-enoylglycerol + Glycerol 3-phosphate → CMP + H+ + Phosphatidylglycerophosphate (ditetradec-7-enoyl, n-C14:1) | cytosol | 2.7.8.5 | CUI_RS07790 or WP_002365382.1 | -
PGPP141: phosphatidylglycerol phosphate phosphatase (n-C14:1) | H2O + Phosphatidylglycerophosphate (ditetradec-7-enoyl, n-C14:1) → Phosphatidylglycerol (ditetradec-7-enoyl, n-C14:1) + phosphate | cytosol | 3.1.3.27 | WP_002355457.1 | -
LPLIPAL1A141: Lysophospholipase L1 (2-acylglycerophosphotidate, n-C14:1) | 1-tetradec-7-enoyl-sn-glycerol 3-phosphate + H2O → Glycerol 3-phosphate + H+ + tetradecenoate (n-C14:1) | cytosol | 3.1.1.5 | CUI_RS15605 | -
G3PAT160: glycerol-3-phosphate acyltransferase (C16:0) | Glycerol 3-phosphate + Palmitoyl-ACP (n-C16:0ACP) → 1-hexadecanoyl-sn-glycerol 3-phosphate + acyl carrier protein | cytosol | 2.3.1.15 | WP_002391813.1 or (CUI_RS09130 and CUI_RS16455) | -
ACOAAGPAT160: palmitoyl-1-acylglycerol-3-phosphate O-acyltransferase | 1-hexadecanoyl-sn-glycerol 3-phosphate + Palmitoyl-CoA (n-C16:0CoA) → CoA + 1,2-dihexadecanoyl-sn-glycerol 3-phosphate | cytosol | 2.3.1.51 | CUI_RS10010 or WP_002356461.1 | -
DASYN160: CDP-diacylglycerol synthetase (n-C16:0) | CTP + H+ + 1,2-dihexadecanoyl-sn-glycerol 3-phosphate → CDP-1,2-dihexadecanoylglycerol + Diphosphate | cytosol | 2.7.7.41 | CUI_RS03430 or WP_002359680.1 | -
PGSA160: Phosphatidylglycerol synthase (n-C16:0) | CDP-1,2-dihexadecanoylglycerol + Glycerol 3-phosphate → CMP + H+ + Phosphatidylglycerophosphate (dihexadecanoyl, n-C16:0) | cytosol | 2.7.8.5 | CUI_RS07790 or WP_002365382.1 | -
PGPP160: phosphatidylglycerol phosphate phosphatase (n-C16:0) | H2O + Phosphatidylglycerophosphate (dihexadecanoyl, n-C16:0) → Phosphatidylglycerol (dihexadecanoyl, n-C16:0) + phosphate | cytosol | 3.1.3.27 | WP_002355457.1 | -
AGPAT160: 1-hexadecanoyl-sn-glycerol 3-phosphate O-acyltransferase (n-C16:0) | 1-hexadecanoyl-sn-glycerol 3-phosphate + Palmitoyl-ACP (n-C16:0ACP) → acyl carrier protein + 1,2-dihexadecanoyl-sn-glycerol 3-phosphate | cytosol | 2.3.1.51 | CUI_RS10010 or WP_002356461.1 | -
LPLIPAL1A160: Lysophospholipase L1 (2-acylglycerophosphotidate, n-C16:0) | 1-hexadecanoyl-sn-glycerol 3-phosphate + H2O → Glycerol 3-phosphate + H+ + Hexadecanoate (n-C16:0) | cytosol | 3.1.1.5 | CUI_RS15605 | -
G3PAT161: glycerol-3-phosphate acyltransferase (C16:1) | Glycerol 3-phosphate + cis-hexadec-9-enoyl-[acyl-carrier protein] (n-C16:1) → 1-hexadec-9-enoyl-sn-glycerol 3-phosphate + acyl carrier protein | cytosol | 2.3.1.15 | WP_002391813.1 or (CUI_RS16455 and CUI_RS09130) | -
AGPAT161: 1-hexadec-7-enoyl-sn-glycerol 3-phosphate O-acyltransferase (n-C16:1) | 1-hexadec-9-enoyl-sn-glycerol 3-phosphate + cis-hexadec-9-enoyl-[acyl-carrier protein] (n-C16:1) → acyl carrier protein + 1,2-dihexadec-9-enoyl-sn-glycerol 3-phosphate | cytosol | 2.3.1.51 | WP_002356461.1 or CUI_RS10010 | -
DASYN161: CDP-diacylglycerol synthetase (n-C16:1) | CTP + H+ + 1,2-dihexadec-9-enoyl-sn-glycerol 3-phosphate → CDP-1,2-dihexadec-9-enoylglycerol + Diphosphate | cytosol | 2.7.7.41 | CUI_RS03430 or WP_002359680.1 | -
PGSA161: Phosphatidylglycerol synthase (n-C16:1) | CDP-1,2-dihexadec-9-enoylglycerol + Glycerol 3-phosphate → CMP + H+ + Phosphatidylglycerophosphate (dihexadec-9-enoyl, n-C16:1) | cytosol | 2.7.8.5 | WP_002365382.1 or CUI_RS07790 | -
PGPP161: phosphatidylglycerol phosphate phosphatase (n-C16:1) | H2O + Phosphatidylglycerophosphate (dihexadec-9-enoyl, n-C16:1) → Phosphatidylglycerol (dihexadec-9-enoyl, n-C16:1) + phosphate | cytosol | 3.1.3.27 | WP_002355457.1 | -
LPLIPAL1A161: Lysophospholipase L1 (2-acylglycerophosphotidate, n-C16:1) | 1-hexadec-9-enoyl-sn-glycerol 3-phosphate + H2O → Glycerol 3-phosphate + H+ + Hexadecenoate (n-C16:1) | cytosol | 3.1.1.5 | CUI_RS15605 | -
G3PAT180: glycerol-3-phosphate acyltransferase (C18:0) | Glycerol 3-phosphate + Octadecanoyl-ACP (n-C18:0ACP) → 1-octadecanoyl-sn-glycerol 3-phosphate + acyl carrier protein | cytosol | 2.3.1.15 | WP_002391813.1 or (CUI_RS16455 and CUI_RS09130) | -
ACOAAGPAT180: stearoyl-1-acylglycerol-3-phosphate O-acyltransferase | 1-octadecanoyl-sn-glycerol 3-phosphate + Stearoyl-CoA (n-C18:0CoA) → CoA + 1,2-dioctadecanoyl-sn-glycerol 3-phosphate | cytosol | 2.3.1.51 | WP_002356461.1 or CUI_RS10010 | -
DASYN180: CDP-diacylglycerol synthetase (n-C18:0) | CTP + H+ + 1,2-dioctadecanoyl-sn-glycerol 3-phosphate → CDP-1,2-dioctadecanoylglycerol + Diphosphate | cytosol | 2.7.7.41 | CUI_RS03430 or WP_002359680.1 | -
PGSA180: Phosphatidylglycerol synthase (n-C18:0) | CDP-1,2-dioctadecanoylglycerol + Glycerol 3-phosphate → CMP + H+ + Phosphatidylglycerophosphate (dioctadecanoyl, n-C18:0) | cytosol | 2.7.8.5 | WP_002365382.1 or CUI_RS07790 | -
PGPP180: phosphatidylglycerol phosphate phosphatase (n-C18:0) | H2O + Phosphatidylglycerophosphate (dioctadecanoyl, n-C18:0) → Phosphatidylglycerol (dioctadecanoyl, n-C18:0) + phosphate | cytosol | 3.1.3.27 | WP_002355457.1 | -
PSSA180: Phosphatidylserine syntase (n-C18:0) | CDP-1,2-dioctadecanoylglycerol + L-serine → CMP + H+ + phosphatidylserine (dioctadecanoyl, n-C18:0) | cytosol | 2.7.8.8 | - | -
PSD180: Phosphatidylserine decarboxylase (n-C18:0) | H+ + phosphatidylserine (dioctadecanoyl, n-C18:0) → CO2 + phosphatidylethanolamine (dioctadecanoyl, n-C18:0) | cytosol | 4.1.1.65 | - | -
PAPA180: Phosphatidate phosphatase (n-C18:0) | H2O + 1,2-dioctadecanoyl-sn-glycerol 3-phosphate → 1,2-Diacyl-sn-glycerol (dioctadecanoyl, n-C18:0) + phosphate | cytosol | 3.1.3.4 | - | -
DAGK180: diacylglycerol kinase (n-C18:0) | 1,2-Diacyl-sn-glycerol (dioctadecanoyl, n-C18:0) + ATP → ADP + H+ + 1,2-dioctadecanoyl-sn-glycerol 3-phosphate | cytosol | 2.7.1.107 | WP_002391508.1 or CUI_RS12530 or WP_002391293.1 or WP_002355572.1 or WP_002372260.1 | -
AGPAT180: 1-octadecanoyl-sn-glycerol 3-phosphate O-acyltransferase (n-C18:0) | 1-octadecanoyl-sn-glycerol 3-phosphate + Octadecanoyl-ACP (n-C18:0ACP) → acyl carrier protein + 1,2-dioctadecanoyl-sn-glycerol 3-phosphate | cytosol | 2.3.1.51 | WP_002356461.1 or CUI_RS10010 | -
LPLIPAL1A180: Lysophospholipase L1 (2-acylglycerophosphotidate, n-C18:0) | 1-octadecanoyl-sn-glycerol 3-phosphate + H2O → Glycerol 3-phosphate + H+ + octadecanoate (n-C18:0) | cytosol | 3.1.1.5 | CUI_RS15605 | -
G3PAT181: glycerol-3-phosphate acyltransferase (C18:1) | Glycerol 3-phosphate + cis-octadec-11-enoyl-[acyl-carrier protein] (n-C18:1) → 1-octadec-11-enoyl-sn-glycerol 3-phosphate + acyl carrier protein | cytosol | 2.3.1.15 | WP_002391813.1 or (CUI_RS16455 and CUI_RS09130) | -
AGPAT181: 1-octadec-7-enoyl-sn-glycerol 3-phosphate O-acyltransferase (n-C18:1) | 1-octadec-11-enoyl-sn-glycerol 3-phosphate + cis-octadec-11-enoyl-[acyl-carrier protein] (n-C18:1) → acyl carrier protein + 1,2-dioctadec-11-enoyl-sn-glycerol 3-phosphate | cytosol | 2.3.1.51 | CUI_RS10010 or WP_002356461.1 | -
DASYN181: CDP-diacylglycerol synthetase (n-C18:1) | CTP + H+ + 1,2-dioctadec-11-enoyl-sn-glycerol 3-phosphate → CDP-1,2-dioctadec-11-enoylglycerol + Diphosphate | cytosol | 2.7.7.41 | CUI_RS03430 or WP_002359680.1 | -
PGSA181: Phosphatidylglycerol synthase (n-C18:1) | CDP-1,2-dioctadec-11-enoylglycerol + Glycerol 3-phosphate → CMP + H+ + Phosphatidylglycerophosphate (dioctadec-11-enoyl, n-C18:1) | cytosol | 2.7.8.5 | CUI_RS07790 or WP_002365382.1 | -
PGPP181: phosphatidylglycerol phosphate phosphatase (n-C18:1) | H2O + Phosphatidylglycerophosphate (dioctadec-11-enoyl, n-C18:1) → Phosphatidylglycerol (dioctadec-11-enoyl, n-C18:1) + phosphate | cytosol | 3.1.3.27 | WP_002355457.1 | -
LPLIPAL1A181: Lysophospholipase L1 (2-acylglycerophosphotidate, n-C18:1) | 1-octadec-11-enoyl-sn-glycerol 3-phosphate + H2O → Glycerol 3-phosphate + H+ + octadecenoate (n-C18:1) | cytosol | 3.1.1.5 | CUI_RS15605 | -
G3PATAI15: anteisopentadecanoyl-glycerol-3-phosphate O-acyltransferase | fa4coa,Anteiso-C15:0 CoA Anteisopentadecanoyl-CoA + Glycerol 3-phosphate + H+ → 1-anteisopentadecanoyl-sn-glycerol 3-phosphate (12-methyl-tetradecanoyl, anteiso-C15) + CoA | cytosol | 2.3.1.15 | WP_002391813.1 or (CUI_RS16455 and CUI_RS09130) | -
ACOAAGPATAI15: anteisopentadecanoyl-1-acylglycerol-3-phosphate O-acyltransferase | 1-anteisopentadecanoyl-sn-glycerol 3-phosphate (12-methyl-tetradecanoyl, anteiso-C15) + fa4coa,Anteiso-C15:0 CoA Anteisopentadecanoyl-CoA → CoA + H+ + 1,2-dianteisopentadecanoyl-sn-glycerol 3-phosphate (12-methyl-tetradecanoyl, anteiso-C15) | cytosol | 2.3.1.51 | CUI_RS10010 or WP_002356461.1 | -
DASYNAI15: anteisopentadecanoyl-phosphatidate cytidylyltransferase | CTP + H+ + 1,2-dianteisopentadecanoyl-sn-glycerol 3-phosphate (12-methyl-tetradecanoyl, anteiso-C15) → CDP-1,2-dianteisopentadecanoylglycerol (12-methyl-tetradecanoyl, anteiso-C15) + Diphosphate | cytosol | 2.7.7.41 | CUI_RS03430 or WP_002359680.1 | -
PGSAAI15: anteisopentadecanoyl-CDPdiacylglycerolsn-glycerol-3-phosphate 3-phosphatidyltransferase | CDP-1,2-dianteisopentadecanoylglycerol (12-methyl-tetradecanoyl, anteiso-C15) + Glycerol 3-phosphate → CMP + H+ + Phosphatidylglycerophosphate (12-methyl-tetradecanoyl, anteiso-C15) | cytosol | 2.7.8.5 | CUI_RS07790 or WP_002365382.1 | -
PGPPAI15: anteisopentadecanoyl-Phosphatidylglycerophosphate phosphohydrolase | H2O + Phosphatidylglycerophosphate (12-methyl-tetradecanoyl, anteiso-C15) → Phosphatidylglycerol (12-methyl-tetradecanoyl, anteiso-C15) + phosphate | cytosol | 3.1.3.27 | WP_002355457.1 | -
G3PATAI17: anteisoheptadecanoyl-glycerol-3-phosphate O-acyltransferase | fa12coa,Anteiso-C17:0 CoA Anteisoheptadecanoyl-CoA + Glycerol 3-phosphate → 1-anteisoheptadecanoyl-sn-glycerol 3-phosphate (14-methyl-hexadecanoyl, anteiso-C17) + CoA | cytosol | 2.3.1.15 | WP_002391813.1 or (CUI_RS09130 and CUI_RS16455) | -
ACOAAGPATAI17: anteisoheptadecanoyl-1-acylglycerol-3-phosphate O-acyltransferase | 1-anteisoheptadecanoyl-sn-glycerol 3-phosphate (14-methyl-hexadecanoyl, anteiso-C17) + fa12coa,Anteiso-C17:0 CoA Anteisoheptadecanoyl-CoA → CoA + 1,2-dianteisoheptadecanoyl-sn-glycerol 3-phosphate (14-methyl-hexadecanoyl, anteiso-C17) | cytosol | 2.3.1.51 | CUI_RS10010 or WP_002356461.1 | -
DASYNAI17: anteisoheptadecanoyl-phosphatidate cytidylyltransferase | CTP + H+ + 1,2-dianteisoheptadecanoyl-sn-glycerol 3-phosphate (14-methyl-hexadecanoyl, anteiso-C17) → CDP-1,2-dianteisoheptadecanoylglycerol (14-methyl-hexadecanoyl, anteiso-C17) + Diphosphate | cytosol | 2.7.7.41 | CUI_RS03430 or WP_002359680.1 | -
PGSAAI17: anteisoheptadecanoyl-CDPdiacylglycerolsn-glycerol-3-phosphate 3-phosphatidyltransferase | CDP-1,2-dianteisoheptadecanoylglycerol (14-methyl-hexadecanoyl, anteiso-C17) + Glycerol 3-phosphate → CMP + H+ + Phosphatidylglycerophosphate (14-methyl-hexadecanoyl, anteiso-C17) | cytosol | 2.7.8.5 | CUI_RS07790 or WP_002365382.1 | -
PGPPAI17: anteisoheptadecanoyl-Phosphatidylglycerophosphate phosphohydrolase | H2O + Phosphatidylglycerophosphate (14-methyl-hexadecanoyl, anteiso-C17) → Phosphatidylglycerol (14-methyl-hexadecanoyl, anteiso-C17) + phosphate | cytosol | 3.1.3.27 | WP_002355457.1 | -
PSSAAI17: anteisoheptadecanoyl-CDPdiacylglycerol-serine O-phosphatidyltransferase | CDP-1,2-dianteisoheptadecanoylglycerol (14-methyl-hexadecanoyl, anteiso-C17) + L-serine → CMP + H+ + Phosphatidylserine (14-methyl-hexadecanoyl, anteiso-C17) | cytosol | 2.7.8.8 | - | -
PSDAI17: anteisoheptadecanoyl-phosphatidylserine decarboxylase | H+ + Phosphatidylserine (14-methyl-hexadecanoyl, anteiso-C17) → CO2 + Phosphatidylethanolamine (14-methyl-hexadecanoyl, anteiso-C17) | cytosol | 4.1.1.65 | - | -
PAAI17P: anteisoheptadecanoyl-phosphatidic acid phosphatase | H2O + 1,2-dianteisoheptadecanoyl-sn-glycerol 3-phosphate (14-methyl-hexadecanoyl, anteiso-C17) → 1,2-Dianteisoheptadecanoyl-sn-glycerol + phosphate | cytosol | 3.1.3.4 | - | -
AIHDUDPMG: anteisoheptadecanoyl-UDP-glucosyltransferase (monoglucosyl) | 1,2-Dianteisoheptadecanoyl-sn-glycerol + UDPglucose ⇌ H+ + Monoglucosyl-1,2 dianteisoheptadecanoylglycerol + UDP | cytosol | - | - | -
AIHDUPDG: anteisoheptadecanoyl-UDP-glucosyltransferase (diglucosyl) | Monoglucosyl-1,2 dianteisoheptadecanoylglycerol + UDPglucose ⇌ Diglucosyl-1,2 dianteisoheptadecanoylglycerol + H+ + UDP | cytosol | - | - | -
IAHDGK: anteisoheptadecanoyl-Diacylglycerol kinase | 1,2-Dianteisoheptadecanoyl-sn-glycerol + ATP → ADP + H+ + 1,2-dianteisoheptadecanoyl-sn-glycerol 3-phosphate (14-methyl-hexadecanoyl, anteiso-C17) | cytosol | 2.7.1.107 | WP_002391293.1 or WP_002391508.1 or CUI_RS12530 or WP_002372260.1 or WP_002355572.1 | -